Tetrahydrofolate biosynthesis in Lacunisphaera limnophila

Class: Cofactor biosynthesis. Proteins placed by automatic annotation (unreviewed entries).

Sub-pathway: 5,6,7,8-tetrahydrofolate from 7,8-dihydrofolate
Step 1 of 1: dihydrofolate reductase (EC 1.5.1.3). Genes: folA (Verru16b_03277, A0A1D8AZ59)
  (6S)-5,6,7,8-tetrahydrofolate + NADP(+) = 7,8-dihydrofolate + NADPH + H(+) [RHEA:15009]
